MapMan bin: RNA processing > mRNA sequestration
Species: Tripterygium wilfordii
Database: MapMan bin assignment (PLAZA 5.0)
Identifier: 16.8
Parent bin: RNA processing
Child terms with annotated genes: RNA processing > mRNA sequestration > mRNA endoribonuclease (G3BP) (12); RNA processing > mRNA sequestration > mRNA-binding regulatory factor (TZF) (21); RNA processing > mRNA sequestration > mRNA-binding regulatory factor (UBP1) (5); RNA processing > mRNA sequestration > mRNA-binding regulatory factor (RBP45/47) (11); RNA processing > mRNA sequestration > ribonuclease (TSN) (3)

RNA processing > mRNA sequestration > mRNA endoribonuclease (G3BP) (12):
TWI31G0461, TWI73G1123, TWI31G1050, TWI75G1790, TWI12G1449, TWI79G0840, TWI18G1062, TWI32G0419, TWI60G0492, TWI18G1452, TWI36G0101, TWI09G0211

RNA processing > mRNA sequestration > mRNA-binding regulatory factor (TZF) (21):
TWI63G1626, TWI32G0438, TWI23G0088, TWI75G0325, TWI79G0792, TWI14G1095, TWI39G0795, TWI09G0003, TWI77G0670, TWI53G1661, TWI53G1426, TWI73G0980, TWI34G0664, TWI74G0414, TWI59G0715, TWI09G0595, TWI53G1073, TWI73G0092, TWI34G0634, TWI34G1610, TWI31G0076

RNA processing > mRNA sequestration > mRNA-binding regulatory factor (UBP1) (5):
TWI59G0996, TWI14G0095, TWI34G0427, TWI23G0754, TWI63G1064

RNA processing > mRNA sequestration > mRNA-binding regulatory factor (RBP45/47) (11):
TWI79G1195, TWI38G1684, TWI75G1176, TWI38G2414, TWI63G1003, TWI36G0634, TWI36G1674, TWI56G1130, TWI38G1654, TWI34G1960, TWI31G0079

RNA processing > mRNA sequestration > ribonuclease (TSN) (3):
TWI14G0055, TWI23G0679, TWI39G1002
